Glyoxylate cycle in Gossypium trilobum

Class: Carbohydrate metabolism. Proteins placed by automatic annotation (unreviewed entries).

Sub-pathway: (S)-malate from isocitrate
Step 1 of 2: isocitrate lyase (EC 4.1.3.1). Genes: Gotri_000834 (A0A7J9FCK4), Gotri_028123 (A0A7J9FHM6)
  D-threo-isocitrate = glyoxylate + succinate [RHEA:13245]
